Organism: Galdieria sulphuraria
Source: MapMan bin assignment (Mercator4 X4, Ensembl Plants 39)

EIF3a component (1):
Gasu_19990

EIF3b component (1):
- Gasu_52990 (translation initiation factor eIF-3 subunit 9)

EIF3c component (1):
- Gasu_22270 (translation initiation factor eIF-3 subunit 8)

EIF3d component (1):
- Gasu_16220 (translation initiation factor eIF-3 subunit 7)

EIF3e component (1):
Gasu_22630

EIF3f component (1):
Gasu_50700

EIF3g component (1):
Gasu_59670

EIF3h component (1):
- Gasu_14760 (translation initiation factor eIF-3 subunit 3)

EIF3i component (1):
- Gasu_18450 (translation initiation factor eIF-3 subunit 2)

EIF3j component (1):
Gasu_09810

EIF3k component (1):
Gasu_25100

EIF3l component (1):
Gasu_27420

EIF3m component (1):
Gasu_59220

MapMan bin: Protein biosynthesis > translation initiation > pre-initiation complex (PIC) > eIF3 mRNA-to-PIC binding complex
Identifier: 17.3.1.6
Parent bin: Protein biosynthesis > translation initiation > pre-initiation complex (PIC)
Child terms with annotated genes: Protein biosynthesis > translation initiation > pre-initiation complex (PIC) > eIF3 mRNA-to-PIC binding complex > eIF3a component (1); Protein biosynthesis > translation initiation > pre-initiation complex (PIC) > eIF3 mRNA-to-PIC binding complex > eIF3b component (1); Protein biosynthesis > translation initiation > pre-initiation complex (PIC) > eIF3 mRNA-to-PIC binding complex > eIF3c component (1); Protein biosynthesis > translation initiation > pre-initiation complex (PIC) > eIF3 mRNA-to-PIC binding complex > eIF3d component (1); Protein biosynthesis > translation initiation > pre-initiation complex (PIC) > eIF3 mRNA-to-PIC binding complex > eIF3e component (1); Protein biosynthesis > translation initiation > pre-initiation complex (PIC) > eIF3 mRNA-to-PIC binding complex > eIF3f component (1); Protein biosynthesis > translation initiation > pre-initiation complex (PIC) > eIF3 mRNA-to-PIC binding complex > eIF3g component (1); Protein biosynthesis > translation initiation > pre-initiation complex (PIC) > eIF3 mRNA-to-PIC binding complex > eIF3h component (1); Protein biosynthesis > translation initiation > pre-initiation complex (PIC) > eIF3 mRNA-to-PIC binding complex > eIF3i component (1); Protein biosynthesis > translation initiation > pre-initiation complex (PIC) > eIF3 mRNA-to-PIC binding complex > eIF3j component (1); Protein biosynthesis > translation initiation > pre-initiation complex (PIC) > eIF3 mRNA-to-PIC binding complex > eIF3k component (1); Protein biosynthesis > translation initiation > pre-initiation complex (PIC) > eIF3 mRNA-to-PIC binding complex > eIF3l component (1); Protein biosynthesis > translation initiation > pre-initiation complex (PIC) > eIF3 mRNA-to-PIC binding complex > eIF3m component (1)
